LPS lipid A biosynthesis in Streptomyces spongiae

Class: Bacterial outer membrane biogenesis. Proteins placed by automatic annotation (unreviewed entries).

Member: glucosamine-1-phosphate N-acetyltransferase (EC 2.3.1.157); UDP-N-acetylglucosamine diphosphorylase (EC 2.7.7.23). Genes: glmU (FNH08_36925, A0A5N8XT13)
  alpha-D-glucosamine 1-phosphate + acetyl-CoA = N-acetyl-alpha-D-glucosamine 1-phosphate + CoA + H(+) [RHEA:13725]
  N-acetyl-alpha-D-glucosamine 1-phosphate + UTP + H(+) = UDP-N-acetyl-alpha-D-glucosamine + diphosphate [RHEA:13509]
